Secondary metabolism > phenolics > flavonoid biosynthesis > chalcones > chalcone synthase activity > regulatory substrate adaptor of SCF ubiquitin ligase (KFB-CHS)
Zea mays, MapMan bin assignment (PLAZA 5.0)

Identifier: 9.2.2.2.1.2
Parent bin: Secondary metabolism > phenolics > flavonoid biosynthesis > chalcones > chalcone synthase activity

Genes assigned to this bin (1):
- LOC100275866 (F-box/kelch-repeat protein)
